L-arginine biosynthesis in Echinicola soli

Class: Amino-acid biosynthesis. Proteins placed by automatic annotation (unreviewed entries).

Sub-pathway: N(2)-acetyl-L-ornithine from L-glutamate
Step 2 of 4: acetylglutamate kinase (EC 2.7.2.8). Genes: argB (FKX85_18100, A0A514CLZ5)
  N-acetyl-L-glutamate + ATP = N-acetyl-L-glutamyl 5-phosphate + ADP [RHEA:14629]
Step 3 of 4: N-acetyl-gamma-glutamyl-phosphate reductase (EC 1.2.1.38). Genes: argC (FKX85_18085, A0A514CM00)
  N-acetyl-L-glutamate 5-semialdehyde + phosphate + NADP(+) = N-acetyl-L-glutamyl 5-phosphate + NADPH + H(+) [RHEA:21588]

Sub-pathway: carbamoyl phosphate from bicarbonate
Step 1 of 1: carbamoyl-phosphate synthase (glutamine-hydrolyzing) (EC 6.3.5.5). Genes: carA (FKX85_01105, A0A514CD17)
  hydrogencarbonate + L-glutamine + 2 ATP + H2O = carbamoyl phosphate + L-glutamate + 2 ADP + phosphate + 2 H(+) [RHEA:18633]
  L-glutamine + H2O = L-glutamate + NH4(+) [RHEA:15889]

Sub-pathway: L-arginine from L-ornithine and carbamoyl phosphate
Step 3 of 3: argininosuccinate lyase (EC 4.3.2.1). Genes: argH (FKX85_18115, A0A514CMC2)
  2-(N(omega)-L-arginino)succinate = fumarate + L-arginine [RHEA:24020]

Not placed at a step:
Member: N-succinylornithine carbamoyltransferase (EC 2.1.3.11). Genes: argF' (FKX85_18095, A0A514CM16)
  N(2)-succinyl-L-ornithine + carbamoyl phosphate = N(2)-succinyl-L-citrulline + phosphate + H(+) [RHEA:25884]
Other members. Genes: argG (FKX85_18080, A0A514CM23)
